Geranylgeranyldiphosphate biosynthesis II (plastidic)

Organism: Cannabis sativa subsp. indica
Source: Plant Reactome R-CSK-1119545; GO: geranylgeranyl diphosphate biosynthetic process (GO:0033386)

Inferred computationally, by protein orthology, from the curated rice pathway; names of forms and residue numbers follow that pathway's proteins.

Parent pathway: Secondary metabolism

Steps:

Step 1. 3-phosphoshikimate 1-carboxyvinyltransferase
Equation: IPPP + FAPP → geranylgeranyl diphosphate + PPi
Location: plastid stroma
Catalysed by: PK23089.1, geranylgeranyl diphosphate synthase activity (EC 2.5.1.29)
Where:
  IPPP = isopentenyl diphosphate(3-)
  FAPP = 2-trans,6-trans-farnesyl diphosphate(3-)
  geranylgeranyl diphosphate = 2-trans,6-trans,10-trans-geranylgeranyl diphosphate

Participating genes (1): PK23089.1